Organism: Durio zibethinus
Source: MapMan bin assignment (PLAZA 5.0)

TRAPP-I complex (13):
Duzib068G1086, Duzib093G1201, Duzib093G2058, Duzib106G0566, Duzib106G0849, Duzib106G1933, Duzib150G0006, Duzib151G1169, Duzib177G1077, Duzib187G1707, Duzib205G1022, Duzib212G0633, Duzib268G0645

MapMan bin: Vesicle trafficking > ER export trafficking > vesicle tethering
Identifier: 22.1.3
Parent bin: Vesicle trafficking > ER export trafficking
Child terms with annotated genes: Vesicle trafficking > ER export trafficking > vesicle tethering > TRAPP-I tethering complex (13)
